Organism: Legionella pneumophila subsp. pneumophila str. Philadelphia 1. Proteins placed by automatic annotation (unreviewed entries).

Sub-pathway: CoA from (R)-pantothenate
Step 3 of 5: phosphopantothenoylcysteine decarboxylase (EC 4.1.1.36); phosphopantothenate--cysteine ligase (CTP) (EC 6.3.2.5). Genes: coaBC (lpg2488, Q5ZSM9)
  N-[(R)-4-phosphopantothenoyl]-L-cysteine + H(+) = (R)-4'-phosphopantetheine + CO2 [RHEA:16793]
  (R)-4'-phosphopantothenate + L-cysteine + CTP = N-[(R)-4-phosphopantothenoyl]-L-cysteine + CMP + diphosphate + H(+) [RHEA:19397]

Pathway: coenzyme A biosynthesis (cofactor biosynthesis) in Legionella pneumophila subsp. pneumophila str. Philadelphia 1.
